MapMan bin: Nucleotide metabolism > purines > catabolism > NSH1-NSH2 nucleoside hydrolase heterodimer
Species: Lolium perenne
Database: MapMan bin assignment (PLAZA 5.0)
Identifier: 6.1.5.3
Parent bin: Nucleotide metabolism > purines > catabolism
Child terms with annotated genes: Nucleotide metabolism > purines > catabolism > NSH1-NSH2 nucleoside hydrolase heterodimer > component NSH1 (2); Nucleotide metabolism > purines > catabolism > NSH1-NSH2 nucleoside hydrolase heterodimer > component NSH2 (1)

Nucleotide metabolism > purines > catabolism > NSH1-NSH2 nucleoside hydrolase heterodimer > component NSH1 (2):
V3.Lp_chr5_0G18826, V3.Lp_chr7_0.1G4600

Nucleotide metabolism > purines > catabolism > NSH1-NSH2 nucleoside hydrolase heterodimer > component NSH2 (1):
- V3.Lp_chr3_0G7702
